Complex: Predicted complex GTF2IRD1-KRCC1-ULK3-ZNF586
Organism: Homo sapiens
Complex Portal accession: CPX-24977

Components:
1. ULK3 (Serine/threonine-protein kinase ULK3, UniProt Q6PHR2)
2. KRCC1 (Lysine-rich coiled-coil protein 1, UniProt Q9NPI7)
3. ZNF586 (Zinc finger protein 586, UniProt Q9NXT0)
4. GTF2IRD1 (General transcription factor II-I repeat domain-containing protein 1, UniProt Q9UHL9)

hu.MAP: huMAP3_05355.1
Evidence: machine learning method evidence used in automatic assertion (ECO:0008004)